Protein modification > lipidation > glycophosphatidylinositol (GPI) anchor addition > GPI transamidase complex
Manihot esculenta, MapMan bin assignment (MapMan store resource 540)

Identifier: 18.3.4.2
Parent bin: Protein modification > lipidation > glycophosphatidylinositol (GPI) anchor addition
Child terms with annotated genes: Protein modification > lipidation > glycophosphatidylinositol (GPI) anchor addition > GPI transamidase complex > component PIG-K (1); Protein modification > lipidation > glycophosphatidylinositol (GPI) anchor addition > GPI transamidase complex > component PIG-S (1); Protein modification > lipidation > glycophosphatidylinositol (GPI) anchor addition > GPI transamidase complex > component PIG-T (1); Protein modification > lipidation > glycophosphatidylinositol (GPI) anchor addition > GPI transamidase complex > component PIG-U (2); Protein modification > lipidation > glycophosphatidylinositol (GPI) anchor addition > GPI transamidase complex > component GAA1 (1)

Protein modification > lipidation > glycophosphatidylinositol (GPI) anchor addition > GPI transamidase complex > component PIG-K (1):
LOC110619653

Protein modification > lipidation > glycophosphatidylinositol (GPI) anchor addition > GPI transamidase complex > component PIG-S (1):
LOC110629932

Protein modification > lipidation > glycophosphatidylinositol (GPI) anchor addition > GPI transamidase complex > component PIG-T (1):
LOC110630253

Protein modification > lipidation > glycophosphatidylinositol (GPI) anchor addition > GPI transamidase complex > component PIG-U (2):
LOC110609610, LOC110628084

Protein modification > lipidation > glycophosphatidylinositol (GPI) anchor addition > GPI transamidase complex > component GAA1 (1):
LOC110605388
